Tetrahydrofolate interconversion in Lotus japonicus

Class: One-carbon metabolism. Proteins placed by automatic annotation (unreviewed entries).

Member: glycine hydroxymethyltransferase (EC 2.1.2.1). Genes: I3SY17
  (6R)-5,10-methylene-5,6,7,8-tetrahydrofolate + glycine + H2O = (6S)-5,6,7,8-tetrahydrofolate + L-serine [RHEA:15481]
Member: methylenetetrahydrofolate reductase (NADH) (EC 1.5.1.54); methylenetetrahydrofolate reductase [NAD(P)H] (EC 1.5.1.20). Genes: I3S0L6
  (6S)-5-methyl-5,6,7,8-tetrahydrofolate + NAD(+) = (6R)-5,10-methylene-5,6,7,8-tetrahydrofolate + NADH + H(+) [RHEA:19821]
